Tetrahydrofolate interconversion in Devosia epidermidihirudinis

Class: One-carbon metabolism. Proteins placed by automatic annotation (unreviewed entries).

Member: glycine hydroxymethyltransferase (EC 2.1.2.1); D-alanine 2-hydroxymethyltransferase (EC 2.1.2.7). Genes: glyA (WH87_05535, A0A0F5QFW2)
  (6R)-5,10-methylene-5,6,7,8-tetrahydrofolate + glycine + H2O = (6S)-5,6,7,8-tetrahydrofolate + L-serine [RHEA:15481]
  (6R)-5,10-methylene-5,6,7,8-tetrahydrofolate + D-alanine + H2O = 2-methylserine + (6S)-5,6,7,8-tetrahydrofolate [RHEA:10064]
Member: methylenetetrahydrofolate reductase (NADH) (EC 1.5.1.54); methylenetetrahydrofolate reductase [NAD(P)H] (EC 1.5.1.20). Genes: WH87_16340 (A0A0F5Q3W8)
  (6S)-5-methyl-5,6,7,8-tetrahydrofolate + NAD(+) = (6R)-5,10-methylene-5,6,7,8-tetrahydrofolate + NADH + H(+) [RHEA:19821]
Member: methenyltetrahydrofolate cyclohydrolase (EC 3.5.4.9); methylenetetrahydrofolate dehydrogenase (NADP(+)) (EC 1.5.1.5). Genes: folD (WH87_03240, A0A0F5QFU9)
  (6R)-5,10-methenyltetrahydrofolate + H2O = (6R)-10-formyltetrahydrofolate + H(+) [RHEA:23700]
  (6R)-5,10-methylene-5,6,7,8-tetrahydrofolate + NADP(+) = (6R)-5,10-methenyltetrahydrofolate + NADPH [RHEA:22812]
